# Multi-process regulation > phosphatidylinositol and inositol phosphate system > degradation > 5-phosphatase activities

Organism: Setaria viridis
Source: MapMan bin assignment (PLAZA 5.0)

Multi-process regulation > phosphatidylinositol and inositol phosphate system > degradation > 5-phosphatase activities > type-I inositol-polyphosphate 5-phosphatase (20):
LOC117833069, LOC117835008, LOC117836009, LOC117836224, LOC117837409, LOC117838423, LOC117840435, LOC117843588, LOC117843697, LOC117845090, LOC117847286, LOC117847798, LOC117853381, LOC117854919, LOC117855114, LOC117857099, LOC117860057, LOC117863790, Sevir.3G169700, Sevir.3G203400

Multi-process regulation > phosphatidylinositol and inositol phosphate system > degradation > 5-phosphatase activities > type-II inositol-polyphosphate 5-phosphatase (3):
LOC117842980, LOC117851352, LOC117860623

Multi-process regulation > phosphatidylinositol and inositol phosphate system > degradation > 5-phosphatase activities > type-IV inositol-polyphosphate 5-phosphatase (1):
- LOC117840172 (type IV inositol polyphosphate 5-phosphatase 11)

Identifier: 27.5.2.4
Parent bin: Multi-process regulation > phosphatidylinositol and inositol phosphate system > degradation
Child terms with annotated genes: Multi-process regulation > phosphatidylinositol and inositol phosphate system > degradation > 5-phosphatase activities > type-I inositol-polyphosphate 5-phosphatase (20); Multi-process regulation > phosphatidylinositol and inositol phosphate system > degradation > 5-phosphatase activities > type-II inositol-polyphosphate 5-phosphatase (3); Multi-process regulation > phosphatidylinositol and inositol phosphate system > degradation > 5-phosphatase activities > type-IV inositol-polyphosphate 5-phosphatase (1)
